ADP-L-glycero-beta-D-manno-heptose biosynthesis in Chitinophaga fulva

Class: Nucleotide-sugar biosynthesis. Proteins placed by automatic annotation (unreviewed entries).

Sub-pathway: ADP-L-glycero-beta-D-manno-heptose from D-glycero-beta-D-manno-heptose 7-phosphate
Step 3 of 4: D-glycero-beta-D-manno-heptose 1-phosphate adenylyltransferase (EC 2.7.7.70); D-glycero-beta-D-manno-heptose-7-phosphate kinase (EC 2.7.1.167). Genes: rfaE2 (HHL17_11640, A0A848GJ02)
  D-glycero-beta-D-manno-heptose 1-phosphate + ATP + H(+) = ADP-D-glycero-beta-D-manno-heptose + diphosphate [RHEA:27465]
  D-glycero-beta-D-manno-heptose 7-phosphate + ATP = D-glycero-beta-D-manno-heptose 1,7-bisphosphate + ADP + H(+) [RHEA:27473]
